3-phenylpropanoate degradation in Acinetobacter kookii

Class: Aromatic compound metabolism. Proteins placed by automatic annotation (unreviewed entries).

Member: 3-carboxyethylcatechol 2,3-dioxygenase (EC 1.13.11.16). Genes: SAMN05421732_102141 (A0A1G6HPT3)
  3-(2,3-dihydroxyphenyl)propanoate + O2 = (2Z,4E)-2-hydroxy-6-oxonona-2,4-dienedioate + H(+) [RHEA:23840]
  (2E)-3-(2,3-dihydroxyphenyl)prop-2-enoate + O2 = (2Z,4E,7E)-2-hydroxy-6-oxonona-2,4,7-trienedioate + H(+) [RHEA:25054]
